Receptor: CDH1
Organism: Equus caballus

Ligands in cell-cell communication lists:
1. CDH1: listed by ConnectomeDB2025; inferred from the human pair; PMID 17392517
2. KLRG1: listed by ConnectomeDB2025; inferred from the human pair; PMID 16461340, 19855082